# beta-Lactam resistance - Eubacterium eligens
KEGG pathway eel01501
Organism: Eubacterium eligens (Prokaryotes > Bacteria > Clostridia > Lachnospira)
Derived from the reference map by orthology, which does not show that the pathway is active here.
Class: Human Diseases > Drug resistance: antimicrobial

The beta-lactam antibiotics are the most widely used group of antibiotics, which exert their effect by interfering with the structural crosslinking of peptidoglycans in bacterial cell walls. Over the past decades, a rapid increase in the number of beta-lactam-resistant clinical isolates is observed. Bacterial resistance to beta-lactam antibiotics can be achieved by any of the following strategies: producing inactivating enzymes called beta-lactamases, altering the beta-lactam targets of penicillin-binding proteins (PBPs), reducing transport of beta-lactams into the periplasmic space via changes in porins, and using the mechanisms for exclusion of beta-lactams by way of efflux pumps. Resistance may result from intrinsic properties of organisms, through gene mutations, and through plasmid- and transposon-specified genes.

[Interactions and regulation (reference wiring, genes placed by orthology)]
beta-Lactam antibiotics inhibits EUBELI_01600 [mrcA] and EUBELI_00999 [mrdA].
beta-Lactam antibiotics activates EUBELI_20526 [blaR1].
EUBELI_20526 [blaR1] inhibits EUBELI_01685 [blaI].

[Genes]
EUBELI_20526: methicillin resistance protein [K02172]
EUBELI_01685: Hypothetical protein [K02171]
EUBELI_01600: peptidoglycan glycosyltransferase [K05366; EC 2.4.99.28, 3.4.16.4]
EUBELI_00999: penicillin binding protein 2 [K05515; EC 3.4.16.4]
